Organism: Arachis ipaensis
Source: PlantRegMap
Method: promoter scan with the factor's binding motif, no further support

Genes with the motif in their promoter (614):
Araip.000WR, Araip.01PU9, Araip.01WPA, Araip.028PN, Araip.029UJ, Araip.0301B, Araip.063PQ, Araip.06M22, Araip.08AXN, Araip.09MS6, Araip.09Q6U, Araip.0B03Z, Araip.0D7M1, Araip.0G4JD, Araip.0IQ14, Araip.0M43E, Araip.0NF64, Araip.0WR1B, Araip.1196V, Araip.11AMG, Araip.125PT, Araip.12RXW, Araip.17A54, Araip.17KN5, Araip.18MYY,
Araip.18PWY, Araip.18QQE, Araip.1D5HT, Araip.1MS7W, Araip.1UH8A, Araip.1X5WK, Araip.1Y3ZN, Araip.1Y703, Araip.20HUP, Araip.20XEX, Araip.23I46, Araip.2487W, Araip.24LNF, Araip.27Q72, Araip.28KQG, Araip.2E4R4, Araip.2I6XD, Araip.2J9UL, Araip.2KK1Y, Araip.2ND4Q, Araip.2TI5X, Araip.2U63X, Araip.2UE7A, Araip.2XF32, Araip.31UR8,
Araip.34E6V, Araip.34HCR, Araip.38EJ9, Araip.3IE6G, Araip.3J72K, Araip.3JN5Z, Araip.3K0PR, Araip.3M61S, Araip.3Q02H, Araip.3V5MT, Araip.4036W, Araip.41X2Z, Araip.41YI6, Araip.42F8E, Araip.44P1W, Araip.45GIV, Araip.45H7S, Araip.45KXW, Araip.45YLQ, Araip.47NV6, Araip.487D3, Araip.4D7WA, Araip.4KB77, Araip.4M8U9, Araip.4R6C8,
Araip.4WI7D, Araip.4WK0N, Araip.4XG6H, Araip.4XH4K, Araip.4Y1WH, Araip.52YBX, Araip.53ZF4, Araip.575TX, Araip.57NE6, Araip.5B0YH, Araip.5C7VT, Araip.5DF3C, Araip.5GY3H, Araip.5IE30, Araip.5PS18, Araip.5U1FU, Araip.5W87M, Araip.62J85, Araip.6517R, Araip.670JS, Araip.67A76, Araip.67K5R, Araip.67WLC, Araip.68JCT, Araip.68YVT,
Araip.6A689, Araip.6D55B, Araip.6D8ZK, Araip.6FC6W, Araip.6JM6I, Araip.6L19K, Araip.6LU6S, Araip.6MG4Z, Araip.6S389, Araip.6T0FQ, Araip.6T3P4, Araip.6Y9SX, Araip.6YN2V, Araip.71W37, Araip.71ZKZ, Araip.72682, Araip.7611F, Araip.768N6, Araip.78G8P, Araip.79B36, Araip.79MQ6, Araip.79P5T, Araip.7HI2H, Araip.7HP19, Araip.7IR4A,
Araip.7KN90, Araip.7LF0L, Araip.7LY19, Araip.7N6M4, Araip.7QG2Y, Araip.7R5SJ, Araip.7RE85, Araip.7RK23, Araip.7W8RG, Araip.7XZ0X, Araip.807DK, Araip.80INE, Araip.80XBW, Araip.80YPT, Araip.817H3, Araip.81DBN, Araip.81KVR, Araip.82L4V, Araip.83G0C, Araip.89FXQ, Araip.8F5W9, Araip.8GJ7U, Araip.8H4WJ, Araip.8HH9R, Araip.8L6GV,
Araip.8LT3N, Araip.8N26I, Araip.8SD3F, Araip.8WA63, Araip.8WM7T, Araip.8X7VT, Araip.9358A, Araip.93W5W, Araip.94PWT, Araip.94TJZ, Araip.962B3, Araip.96NLB, Araip.9A1FN, Araip.9A3HR, Araip.9CF17, Araip.9D6D7, Araip.9F1J3, Araip.9FY7N, Araip.9G3P6, Araip.9GH9C, Araip.9H9A4, Araip.9U5HM, Araip.A0SBA, Araip.A18M4, Araip.A2Q4V,
Araip.A2UWQ, Araip.A37SQ, Araip.A3RD6, Araip.A4U29, Araip.A7P4U, Araip.A8S33, Araip.A8VXL, Araip.A9C1V, Araip.AAI0P, Araip.AD77B, Araip.ADR3S, Araip.AER6S, Araip.AH0SZ, Araip.AIK30, Araip.AM0J6, Araip.AU0RS, Araip.AUQ67, Araip.AX964, Araip.AZ3UI, Araip.AZ45D, Araip.AZF8B, Araip.B1MAT, Araip.B2L2C, Araip.B2NXL, Araip.B4NZS,
Araip.B4PPV, Araip.B82I6, Araip.B8VKR, Araip.B96XI, Araip.BB10H, Araip.BD3RX, Araip.BD51K, Araip.BH62W, Araip.BJ6HU, Araip.BJM1C, Araip.BL4TK, Araip.BLS5J, Araip.BU651, Araip.BUD2P, Araip.BV2NP, Araip.C50VT, Araip.C66NM, Araip.C9BC1, Araip.C9S0H, Araip.CB5H2, Araip.CC0DM, Araip.CD8XS, Araip.CVV6X, Araip.CWC1E, Araip.CX0EJ,
Araip.CXG57, Araip.CY9QC, Araip.D1QSP, Araip.D43UQ, Araip.D5HYW, Araip.D72J4, Araip.D7NWY, Araip.D8A1W, Araip.D971E, Araip.DD1VL, Araip.DE9HD, Araip.DF4Y7, Araip.DFH6E, Araip.DH3UX, Araip.DH94A, Araip.DK0GB, Araip.DRZ26, Araip.DW1N3, Araip.DXU98, Araip.DY62Y, Araip.DZ5H3, Araip.DZU85, Araip.E13W5, Araip.E1ZLB, Araip.E2880,
Araip.E44AI, Araip.E4JRD, Araip.E4L3Y, Araip.E56RB, Araip.E5BVS, Araip.E67FB, Araip.E7N05, Araip.E874C, Araip.E9T3V, Araip.ECF7H, Araip.EDA7H, Araip.EDZ40, Araip.EG81N, Araip.EI20A, Araip.EL948, Araip.EM9HZ, Araip.EN4UY, Araip.EQ5RE, Araip.EQI42, Araip.ET8DJ, Araip.EWD02, Araip.EXM1L, Araip.F2XW5, Araip.F3LNM, Araip.F4DQZ,
Araip.F9U60, Araip.FCG3Z, Araip.FE18M, Araip.FEY2H, Araip.FF1CZ, Araip.FF95Q, Araip.FN27R, Araip.FPG47, Araip.FRW69, Araip.FTW55, Araip.FUG1X, Araip.FUM9A, Araip.FW6PM, Araip.FX5SI, Araip.G0878, Araip.G1BN4, Araip.G1LAC, Araip.G34L7, Araip.G4GUE, Araip.G6LPB, Araip.G6QDJ, Araip.GD3PG, Araip.GD9LP, Araip.GE76T, Araip.GH2X2,
Araip.GH9X1, Araip.GHK6Z, Araip.GHT9B, Araip.GIP59, Araip.GIZ2X, Araip.GSF51, Araip.GYV1E, Araip.H1XEV, Araip.H2Q6I, Araip.H3PDQ, Araip.H4QT2, Araip.H5C3H, Araip.H618Q, Araip.H639W, Araip.H778C, Araip.HA6TQ, Araip.HQ1UM, Araip.HTL68, Araip.HU9EV, Araip.HW40V, Araip.HY2LH, Araip.HZM02, Araip.I0SI9, Araip.I1AKK, Araip.I3X9J,
Araip.I3Y6R, Araip.I5203, Araip.I9MMX, Araip.ID4JA, Araip.IE9MU, Araip.IJ20F, Araip.IQ9Z2, Araip.IR34C, Araip.IW9L2, Araip.IXA08, Araip.IY4FZ, Araip.J11AY, Araip.J35P9, Araip.J404K, Araip.J4E52, Araip.J7B7U, Araip.J7DF8, Araip.J87U8, Araip.J9QFA, Araip.JC1WY, Araip.JCS4Q, Araip.JGZ8D, Araip.JI3K3, Araip.JR8N9, Araip.JTJ8V,
Araip.JVL4R, Araip.K394P, Araip.K9L0K, Araip.KCG3E, Araip.KI3IL, Araip.KL176, Araip.KL33S, Araip.KLB2H, Araip.KM653, Araip.KQ8YF, Araip.KS3A6, Araip.KT1I1, Araip.KTF4C, Araip.KU50L, Araip.KW8WN, Araip.L06SV, Araip.L0CPF, Araip.L0XMQ, Araip.L1GR6, Araip.L25X8, Araip.L3BA0, Araip.L5ANX, Araip.L6U69, Araip.L8U3T, Araip.LG0AB,
Araip.LK4NN, Araip.LM063, Araip.LN4NS, Araip.LP6S7, Araip.LRG4I, Araip.LU00V, Araip.LU4T9, Araip.LU5XU, Araip.M07SY, Araip.M2TSH, Araip.M3EG0, Araip.M8IRH, Araip.MA0TE, Araip.MA210, Araip.MK8EH, Araip.MKK8M, Araip.MY4SP, Araip.N3LVV, Araip.N76B5, Araip.N7RGK, Araip.NAM54, Araip.NB5K9, Araip.NE6FN, Araip.NHJ8U, Araip.NN61D,
Araip.NNY5Y, Araip.NQD8I, Araip.NTF4Q, Araip.NTI2P, Araip.P0W0R, Araip.P16AU, Araip.P20NI, Araip.P3AGE, Araip.P4LE9, Araip.P4UU9, Araip.P5Z86, Araip.P81AY, Araip.P8QST, Araip.P9ZZ7, Araip.PBB5E, Araip.PCR0L, Araip.PF9C2, Araip.PFN86, Araip.PI1LJ, Araip.PJ8TX, Araip.PMF1S, Araip.PQA2W, Araip.PU0V9, Araip.Q0YSD, Araip.Q7KAL,
Araip.Q8N00, Araip.Q8Y00, Araip.Q98Y2, Araip.Q99GN, Araip.Q9QL8, Araip.QAI11, Araip.QAK0G, Araip.QB2F1, Araip.QC87Z, Araip.QJ4MM, Araip.QM7IV, Araip.QP2H1, Araip.R07X0, Araip.R0CLD, Araip.R1KI9, Araip.R261D, Araip.R264J, Araip.R3DAE, Araip.R3DY7, Araip.R4F7W, Araip.R4FUI, Araip.R6T7K, Araip.RB8XJ, Araip.RBU1S, Araip.RI8EI,
Araip.RJ1PJ, Araip.RL9T9, Araip.RM2KP, Araip.RND4F, Araip.RNU2D, Araip.RRA6R, Araip.RRE4W, Araip.RTJ8L, Araip.RUD4I, Araip.S159U, Araip.S1RHU, Araip.S2QEB, Araip.S32XT, Araip.S7BD9, Araip.S8WH0, Araip.S9FRK, Araip.S9NSP, Araip.SBC75, Araip.SD467, Araip.SE7XQ, Araip.SGD3T, Araip.SHD8S, Araip.SHV7N, Araip.SJ1WA, Araip.SLJ5F,
Araip.SM4VG, Araip.SR5HV, Araip.ST7YC, Araip.SUY4X, Araip.SX16H, Araip.T15Z8, Araip.T280I, Araip.T32RG, Araip.T34LE, Araip.T3E7Q, Araip.T3TTQ, Araip.T6JQ7, Araip.TAW9E, Araip.TF9CG, Araip.TJR2U, Araip.TQ37A, Araip.TQF5F, Araip.TRI8J, Araip.TU2YQ, Araip.TUE3E, Araip.TV5CN, Araip.TWV7F, Araip.TWX20, Araip.TY0LX, Araip.U26LB,
Araip.U2IF1, Araip.U3MQH, Araip.U3R1R, Araip.U46FT, Araip.U4H1Z, Araip.U5BUV, Araip.U7EB4, Araip.U7VNR, Araip.U8DJR, Araip.U9N1U, Araip.UDY7U, Araip.UF8AG, Araip.UI5T6, Araip.UJ50A, Araip.UJ8LG, Araip.UP4C0, Araip.US71K, Araip.UT77N, Araip.UXP0Y, Araip.UZ5UV, Araip.V0H1H, Araip.V1CQ7, Araip.V1Q2V, Araip.V2KQZ, Araip.V3GZS,
Araip.V58M8, Araip.V6H5L, Araip.V7MR1, Araip.V9W0G, Araip.VFR1K, Araip.VG726, Araip.VGJ9R, Araip.VI2BV, Araip.VRX0Z, Araip.VUT3K, Araip.VXN6M, Araip.VZ2HX, Araip.W0C7D, Araip.W0JXW, Araip.W26DM, Araip.W2CG9, Araip.W40T4, Araip.W6JMB, Araip.W7HYQ, Araip.W8KP6, Araip.W9ZEB, Araip.WBA01, Araip.WI51C, Araip.WK06Z, Araip.WP1GX,
Araip.WS06W, Araip.WVH6X, Araip.X0B2V, Araip.X1AEU, Araip.X23RY, Araip.X2EME, Araip.X395U, Araip.X3H94, Araip.X4N9F, Araip.X56U4, Araip.X7MTU, Araip.XC3K1, Araip.XFU2L, Araip.XKG1J, Araip.XKV3V, Araip.XMN4H, Araip.XMR3B, Araip.XNA67, Araip.XNS5U, Araip.XPJ5C, Araip.XS0ZK, Araip.XX55I, Araip.Y0HQG, Araip.Y1R86, Araip.Y339H,
Araip.Y4IW0, Araip.Y52PP, Araip.Y5XXK, Araip.Y64WM, Araip.Y6GWP, Araip.Y6HJP, Araip.Y8EUA, Araip.Y90LF, Araip.Y9HHS, Araip.YA28P, Araip.YD1CM, Araip.YHM48, Araip.YIX8M, Araip.YJ85H, Araip.YKH3A, Araip.YKK11, Araip.YPX45, Araip.YS81J, Araip.Z0XTB, Araip.Z1DHE, Araip.Z2Q5C, Araip.Z2S9D, Araip.Z4HIW, Araip.Z5333, Araip.Z53WS,
Araip.Z5M4S, Araip.Z6MAB, Araip.Z6Y6I, Araip.Z7FQ0, Araip.Z9BDH, Araip.Z9FN3, Araip.ZBY9B, Araip.ZEF7Z, Araip.ZF9XB, Araip.ZL1WA, Araip.ZL9KD, Araip.ZNM1G, Araip.ZPE48, Araip.ZPS65

Regulon: Araip.B577E targets
